Pathway: Phenylalanine, tyrosine and tryptophan biosynthesis - Lentisphaera profundi
KEGG pathway lpro00400
Organism: Lentisphaera profundi (Prokaryotes > Bacteria > Lentisphaerota > Lentisphaera)
The steps and any description are KEGG's general ones. This genome's genes are matched to them by orthology.
Only part of this genome's gene assignments is listed here.
Class: Metabolism > Amino acid metabolism

[Shikimate pathway, phosphoenolpyruvate + erythrose-4P => chorismate (module M00022, complete in this genome)]
1) Phosphoenolpyruvate + D-Erythrose 4-phosphate => 2-Dehydro-3-deoxy-D-arabino-heptonate 7-phosphate. Phosphoenolpyruvate + D-Erythrose 4-phosphate + H2O <=> 2-Dehydro-3-deoxy-D-arabino-heptonate 7-phosphate + Orthophosphate (R01826, EC 2.5.1.54). Catalysed by 3-deoxy-7-phosphoheptulonate synthase: PQO03_04685, PQO03_14425.
2) 2-Dehydro-3-deoxy-D-arabino-heptonate 7-phosphate => 3-Dehydroquinate. 2-Dehydro-3-deoxy-D-arabino-heptonate 7-phosphate <=> 3-Dehydroquinate + Orthophosphate (R03083, EC 4.2.3.4). Catalysed by 3-dehydroquinate synthase: aroB (PQO03_03650), PQO03_16715.
3) 3-Dehydroquinate <=> 3-Dehydroshikimate. 3-Dehydroquinate <=> 3-Dehydroshikimate + H2O (R03084, EC 4.2.1.10). Catalysed by 3-dehydroquinate dehydratase I: PQO03_10695.
4) 3-Dehydroshikimate <=> Shikimate. Shikimate + NADP+ <=> 3-Dehydroshikimate + NADPH + H+ (R02413, EC 1.1.1.25). Catalysed by shikimate dehydrogenase: aroE (PQO03_04620).
5) Shikimate => Shikimate 3-phosphate. ATP + Shikimate <=> ADP + Shikimate 3-phosphate (R02412, EC 2.7.1.71). Catalysed by shikimate kinase: PQO03_03760, PQO03_18425.
6) Shikimate 3-phosphate <=> 5-O-(1-Carboxyvinyl)-3-phosphoshikimate. Phosphoenolpyruvate + Shikimate 3-phosphate <=> Orthophosphate + 5-O-(1-Carboxyvinyl)-3-phosphoshikimate (R03460, EC 2.5.1.19). Catalysed by 3-phosphoshikimate 1-carboxyvinyltransferase: aroA (PQO03_02170).
7) 5-O-(1-Carboxyvinyl)-3-phosphoshikimate => Chorismate. 5-O-(1-Carboxyvinyl)-3-phosphoshikimate <=> Chorismate + Orthophosphate (R01714, EC 4.2.3.5). Catalysed by chorismate synthase: aroC (PQO03_18385).

[Tryptophan biosynthesis, chorismate => tryptophan (module M00023, complete in this genome)]
1) Chorismate => Anthranilate. Chorismate + Ammonia <=> Anthranilate + Pyruvate + H2O (R00985, EC 4.1.3.27). Catalysed by anthranilate synthase component I: trpE (PQO03_02320); anthranilate synthase component II: PQO03_04100. Alternatively: Chorismate + L-Glutamine <=> Anthranilate + Pyruvate + L-Glutamate (R00986, EC 4.1.3.27). Catalysed by anthranilate synthase component I: trpE; anthranilate synthase component II: PQO03_04100.
2) Anthranilate <=> N-(5-Phospho-D-ribosyl)anthranilate. N-(5-Phospho-D-ribosyl)anthranilate + Diphosphate <=> Anthranilate + 5-Phospho-alpha-D-ribose 1-diphosphate (R01073, EC 2.4.2.18). Catalysed by anthranilate phosphoribosyltransferase: trpD (PQO03_20240).
3) N-(5-Phospho-D-ribosyl)anthranilate <=> 1-(2-Carboxyphenylamino)-1-deoxy-D-ribulose 5-phosphate (R03509, EC 5.3.1.24). Catalysed by phosphoribosylanthranilate isomerase: PQO03_09985.
4) 1-(2-Carboxyphenylamino)-1-deoxy-D-ribulose 5-phosphate <=> Indoleglycerol phosphate. 1-(2-Carboxyphenylamino)-1-deoxy-D-ribulose 5-phosphate <=> Indoleglycerol phosphate + CO2 + H2O (R03508, EC 4.1.1.48). Catalysed by indole-3-glycerol phosphate synthase: trpC (PQO03_15480).
5) Indoleglycerol phosphate <=> L-Tryptophan. L-Serine + Indoleglycerol phosphate <=> L-Tryptophan + D-Glyceraldehyde 3-phosphate + H2O (R02722, EC 4.2.1.20). Catalysed by tryptophan synthase alpha chain: trpA (PQO03_21590); tryptophan synthase beta chain: trpB (PQO03_21585).

[Tyrosine biosynthesis, chorismate => HPP => tyrosine (module M00025, partly present)]
1) Chorismate <=> Prephenate (R01715, EC 5.4.99.5). Catalysed by chorismate mutase / prephenate dehydratase: pheA (PQO03_21105).
2) Prephenate <=> 3-(4-Hydroxyphenyl)pyruvate. Prephenate + NAD+ <=> 3-(4-Hydroxyphenyl)pyruvate + CO2 + NADH + H+ (R01728, EC 1.3.1.12). Catalysed by prephenate dehydrogenase: PQO03_19135.
3) 3-(4-Hydroxyphenyl)pyruvate <=> L-Tyrosine. L-Tyrosine + 2-Oxoglutarate <=> 3-(4-Hydroxyphenyl)pyruvate + L-Glutamate (R00734, EC 2.6.1.9). Catalysed by histidinol-phosphate aminotransferase: hisC (PQO03_03395), hisC (PQO03_04105).

[Further reactions]
* Prephenate => Phenylpyruvate. Prephenate <=> Phenylpyruvate + H2O + CO2 (R01373, EC 4.2.1.51). Catalysed by chorismate mutase / prephenate dehydratase: pheA.
* Phenylpyruvate <=> L-Phenylalanine. L-Phenylalanine + 2-Oxoglutarate <=> Phenylpyruvate + L-Glutamate (R00694, EC 2.6.1.9). Catalysed by histidinol-phosphate aminotransferase: hisC.
* L-Arogenate => L-Phenylalanine. L-Arogenate <=> L-Phenylalanine + H2O + CO2 (R00691, EC 4.2.1.51). Catalysed by chorismate mutase / prephenate dehydratase: pheA.
* Indoleglycerol phosphate <=> Indole. Indoleglycerol phosphate <=> Indole + D-Glyceraldehyde 3-phosphate (R02340, EC 4.2.1.20). Catalysed by tryptophan synthase alpha chain: trpA; tryptophan synthase beta chain: trpB.
* Indole => L-Tryptophan. L-Serine + Indole <=> L-Tryptophan + H2O (R00674, EC 4.2.1.20). Catalysed by tryptophan synthase alpha chain: trpA; tryptophan synthase beta chain: trpB.

[Modules complete in this genome]
* Shikimate pathway, phosphoenolpyruvate + erythrose-4P => chorismate (M00022)
* Tryptophan biosynthesis, chorismate => tryptophan (M00023)
